Amino acid metabolism > degradation > branched-chain amino acid > 3-hydroxyisobutyryl-CoA hydrolase (CHY)
Zea mays, MapMan bin assignment (PLAZA 5.0)

Identifier: 4.2.7.4
Parent bin: Amino acid metabolism > degradation > branched-chain amino acid

Genes assigned to this bin (3):
- LOC100382650 (uncharacterized LOC100382650)
- LOC103648212 (probable 3-hydroxyisobutyryl-CoA hydrolase 3)
- LOC100283686 (CHY1)
